AGORA2 Bacteroides xylanisolvens ERR2230097: Galactose metabolism
Organism: Bacteroides xylanisolvens ERR2230097
5 reactions and 35 genes.

1. b-galactosidase, EC 3.2.1.23
   H2O + Lactose → D-Galactose + D-glucose  (cytosol)
   Genes: ERR2230097.contigs.RAST.CDS.13 or ERR2230097.contigs.RAST.CDS.3813 or ERR2230097.contigs.RAST.CDS.113 or ERR2230097.contigs.RAST.CDS.5012 or ERR2230097.contigs.RAST.CDS.3677 or ERR2230097.contigs.RAST.CDS.2957 or ERR2230097.contigs.RAST.CDS.4237 or ERR2230097.contigs.RAST.CDS.2733 or ERR2230097.contigs.RAST.CDS.2956 or ERR2230097.contigs.RAST.CDS.4242 or ERR2230097.contigs.RAST.CDS.3259 or ERR2230097.contigs.RAST.CDS.6 or ERR2230097.contigs.RAST.CDS.3946 or ERR2230097.contigs.RAST.CDS.4217 or ERR2230097.contigs.RAST.CDS.4645 or ERR2230097.contigs.RAST.CDS.4238 or ERR2230097.contigs.RAST.CDS.3481 or ERR2230097.contigs.RAST.CDS.5277 or ERR2230097.contigs.RAST.CDS.4646 or ERR2230097.contigs.RAST.CDS.2596 or ERR2230097.contigs.RAST.CDS.2597 or ERR2230097.contigs.RAST.CDS.3663 or ERR2230097.contigs.RAST.CDS.313 or ERR2230097.contigs.RAST.CDS.1180 or ERR2230097.contigs.RAST.CDS.3283 or ERR2230097.contigs.RAST.CDS.661 or ERR2230097.contigs.RAST.CDS.1520 or ERR2230097.contigs.RAST.CDS.5098 or ERR2230097.contigs.RAST.CDS.4630

2. Galactokinase, EC 2.7.1.6
   ATP + D-Galactose → ADP + D-galactopyranose 1-phosphate + H+  (cytosol)
   Genes: ERR2230097.contigs.RAST.CDS.2293

3. UDPglucose-Hexose-1-Phosphate Uridylyltransferase, EC 2.7.7.12
   D-galactopyranose 1-phosphate + UDPglucose ⇌ D-Glucose 1-phosphate + UDP-D-galactose(2-)  (cytosol)

4. UTP-Glucose-1-Phosphate Uridylyltransferase, EC 2.7.7.9
   D-Glucose 1-phosphate + H+ + UTP ⇌ Diphosphate + UDPglucose  (cytosol)

5. UDPglucose 4-Epimerase, EC 5.1.3.2
   UDPglucose ⇌ UDP-D-galactose(2-)  (cytosol)
   Genes: ERR2230097.contigs.RAST.CDS.4522 or ERR2230097.contigs.RAST.CDS.4817 or ERR2230097.contigs.RAST.CDS.4409 or ERR2230097.contigs.RAST.CDS.5162 or ERR2230097.contigs.RAST.CDS.4795